# Lipoic acid metabolism - Fragaria vesca (woodland strawberry)
KEGG pathway fve00785
Organism: Fragaria vesca (woodland strawberry) (Eukaryotes > Plants > Eudicots > Rose family)
Projected from a reference pathway through KEGG orthologs, so not all of it need apply to this organism.
Class: Metabolism > Metabolism of cofactors and vitamins

## Pyruvate oxidation, pyruvate => acetyl-CoA (module M00307, complete in this genome)
(1) Pyruvate + Thiamin diphosphate => 2-(alpha-Hydroxyethyl)thiamine diphosphate. Pyruvate + Thiamin diphosphate <=> 2-(alpha-Hydroxyethyl)thiamine diphosphate + CO2 (R00014, EC 1.2.4.1). Catalysed by pyruvate dehydrogenase E1 component subunit alpha: 101298701, 101296227; pyruvate dehydrogenase E1 component subunit beta: 101298203, 101296170.
(2) 2-(alpha-Hydroxyethyl)thiamine diphosphate + Enzyme N6-(lipoyl)lysine <=> [Dihydrolipoyllysine-residue acetyltransferase] S-acetyldihydrolipoyllysine + Thiamin diphosphate (R03270, EC 1.2.4.1). Catalysed by pyruvate dehydrogenase E1 component subunit alpha: 101298701, 101296227; pyruvate dehydrogenase E1 component subunit beta: 101298203, 101296170.
(3) [Dihydrolipoyllysine-residue acetyltransferase] S-acetyldihydrolipoyllysine => Acetyl-CoA + Enzyme N6-(dihydrolipoyl)lysine. Acetyl-CoA + Enzyme N6-(dihydrolipoyl)lysine <=> CoA + [Dihydrolipoyllysine-residue acetyltransferase] S-acetyldihydrolipoyllysine (R02569, EC 2.3.1.12). Catalysed by pyruvate dehydrogenase E2 component (dihydrolipoyllysine-residue acetyltransferase): 101291684, 101303160, 101314585, 101308461.
Alternative to steps 1-3: Pyruvate => Acetyl-CoA. Pyruvate + CoA + NAD+ <=> Acetyl-CoA + CO2 + NADH + H+ (R00209, EC 1.2.1.104). Catalysed by pyruvate dehydrogenase E1 component subunit alpha: 101298701, 101296227; pyruvate dehydrogenase E1 component subunit beta: 101298203, 101296170; dihydrolipoyl dehydrogenase: 101293278, 101312911; pyruvate dehydrogenase E2 component (dihydrolipoyllysine-residue acetyltransferase): 101291684, 101303160, 101314585, 101308461.
(4) Enzyme N6-(dihydrolipoyl)lysine <=> Enzyme N6-(lipoyl)lysine. Enzyme N6-(dihydrolipoyl)lysine + NAD+ <=> Enzyme N6-(lipoyl)lysine + NADH + H+ (R07618, EC 1.8.1.4). Catalysed by dihydrolipoyl dehydrogenase: 101293278, 101312911.

## Lipoic acid biosynthesis, plants and bacteria, octanoyl-ACP => dihydrolipoyl-E2/H (module M00881, complete in this genome)
(1) Octanoyl-[acp] => [Lipoyl-carrier protein E2]-N6-octanoyl-L-lysine. Octanoyl-[acp] + Lipoyl-carrier protein E2 <=> [Lipoyl-carrier protein E2]-N6-octanoyl-L-lysine + Acyl-carrier protein (R12427, EC 2.3.1.181). Catalysed by lipoyl(octanoyl) transferase: 101290715.
(2) [Lipoyl-carrier protein E2]-N6-octanoyl-L-lysine => Enzyme N6-(dihydrolipoyl)lysine. [Lipoyl-carrier protein E2]-N6-octanoyl-L-lysine + [Fe-S] cluster scaffold protein carrying a [4Fe-4S]2+ cluster + 2 S-Adenosyl-L-methionine + 2 Reduced [2Fe-2S] ferredoxin + 8 H+ <=> Enzyme N6-(dihydrolipoyl)lysine + [Fe-S] cluster scaffold protein + 2 Hydrogen sulfide + 4 Fe2+ + 2 L-Methionine + 2 5'-Deoxyadenosine + 2 Oxidized [2Fe-2S] ferredoxin (R12423, EC 2.8.1.8). Catalysed by lipoyl synthase: 101314461, 101303353.
(3) From the substrate of step 1: Octanoyl-[acp] => [Glycine cleavage system H]-N6-octanoyl-L-lysine. Octanoyl-[acp] + Glycine cleavage system H <=> [Glycine cleavage system H]-N6-octanoyl-L-lysine + Acyl-carrier protein (R12428, EC 2.3.1.181). Catalysed by lipoyl(octanoyl) transferase: 101290715; lipoyl(octanoyl) transferase 2: 101302417.
(4) [Glycine cleavage system H]-N6-octanoyl-L-lysine => Dihydrolipoylprotein. [Glycine cleavage system H]-N6-octanoyl-L-lysine + [Fe-S] cluster scaffold protein carrying a [4Fe-4S]2+ cluster + 2 S-Adenosyl-L-methionine + 2 Reduced [2Fe-2S] ferredoxin + 8 H+ <=> Dihydrolipoylprotein + [Fe-S] cluster scaffold protein + 2 Hydrogen sulfide + 4 Fe2+ + 2 L-Methionine + 2 5'-Deoxyadenosine + 2 Oxidized [2Fe-2S] ferredoxin (R12424, EC 2.8.1.8). Catalysed by lipoyl synthase: 101314461, 101303353.

## Glycine cleavage system (module M00621, complete in this genome)
(1) Glycine + Lipoylprotein <=> [Protein]-S8-aminomethyldihydrolipoyllysine + CO2 (R03425, EC 1.4.4.2). Catalysed by glycine cleavage system P protein (glycine dehydrogenase): 101308733.
(2) [Protein]-S8-aminomethyldihydrolipoyllysine + Tetrahydrofolate <=> Dihydrolipoylprotein + 5,10-Methylenetetrahydrofolate + Ammonia (R04125, EC 2.1.2.10). Catalysed by glycine cleavage system T protein (aminomethyltransferase): 101297911.
(3) Dihydrolipoylprotein <=> Lipoylprotein. Dihydrolipoylprotein + NAD+ <=> Lipoylprotein + NADH + H+ (R03815, EC 1.8.1.4). Catalysed by dihydrolipoyl dehydrogenase: 101293278, 101312911.
(4) From the substrate of step 2: Glycine + Tetrahydrofolate => Ammonia + 5,10-Methylenetetrahydrofolate. Glycine + Tetrahydrofolate + NAD+ <=> 5,10-Methylenetetrahydrofolate + Ammonia + CO2 + NADH + H+ (R01221, EC 1.4.1.27). Catalysed by glycine cleavage system P protein (glycine dehydrogenase): 101308733; dihydrolipoyl dehydrogenase: 101293278, 101312911; glycine cleavage system T protein (aminomethyltransferase): 101297911; glycine cleavage system H protein: 101314442, 101311118, 101314855.

## Further reactions
Links Enzyme N6-(dihydrolipoyl)lysine + 2-Methylpropanoyl-CoA and [Dihydrolipoyllysine-residue (2-methylpropanoyl)transferase] S-(2-methylpropanoyl)dihydrolipoyllysine. 2-Methylpropanoyl-CoA + Enzyme N6-(dihydrolipoyl)lysine <=> CoA + [Dihydrolipoyllysine-residue (2-methylpropanoyl)transferase] S-(2-methylpropanoyl)dihydrolipoyllysine (R02662, EC 2.3.1.168). Catalysed by 2-oxoisovalerate dehydrogenase E2 component (dihydrolipoyl transacylase): 101290753.
Links Enzyme N6-(dihydrolipoyl)lysine + (S)-2-Methylbutanoyl-CoA and [Dihydrolipoyllysine-residue (2-methylpropanoyl)transferase] S-(2-methylbutanoyl)dihydrolipoyllysine. (S)-2-Methylbutanoyl-CoA + Enzyme N6-(dihydrolipoyl)lysine <=> CoA + [Dihydrolipoyllysine-residue (2-methylpropanoyl)transferase] S-(2-methylbutanoyl)dihydrolipoyllysine (R03174, EC 2.3.1.168). Catalysed by 2-oxoisovalerate dehydrogenase E2 component (dihydrolipoyl transacylase): 101290753.
Links Enzyme N6-(dihydrolipoyl)lysine + 3-Methylbutanoyl-CoA and [Dihydrolipoyllysine-residue (2-methylpropanoyl)transferase] S-(3-methylbutanoyl)dihydrolipoyllysine. 3-Methylbutanoyl-CoA + Enzyme N6-(dihydrolipoyl)lysine <=> CoA + [Dihydrolipoyllysine-residue (2-methylpropanoyl)transferase] S-(3-methylbutanoyl)dihydrolipoyllysine (R04097, EC 2.3.1.168). Catalysed by 2-oxoisovalerate dehydrogenase E2 component (dihydrolipoyl transacylase): 101290753.
2-Oxoglutarate + Thiamin diphosphate => 3-Carboxy-1-hydroxypropyl-ThPP. 2-Oxoglutarate + Thiamin diphosphate <=> 3-Carboxy-1-hydroxypropyl-ThPP + CO2 (R00621, EC 1.2.4.2). Catalysed by 2-oxoglutarate dehydrogenase E1 component: 101299420, 101299709.
3-Carboxy-1-hydroxypropyl-ThPP + Enzyme N6-(lipoyl)lysine <=> [Dihydrolipoyllysine-residue succinyltransferase] S-succinyldihydrolipoyllysine + Thiamin diphosphate (R03316, EC 1.2.4.2). Catalysed by 2-oxoglutarate dehydrogenase E1 component: 101299420, 101299709.
Links Thiamin diphosphate + 3-Methyl-2-oxobutanoic acid and 2-Methyl-1-hydroxypropyl-ThPP. 3-Methyl-2-oxobutanoic acid + Thiamin diphosphate <=> 2-Methyl-1-hydroxypropyl-ThPP + CO2 (R07599, EC 1.2.4.4). Catalysed by 2-oxoisovalerate dehydrogenase E1 component subunit alpha: 101315378; 2-oxoisovalerate dehydrogenase E1 component subunit beta: 101311948.
Links 2-Methyl-1-hydroxypropyl-ThPP + Enzyme N6-(lipoyl)lysine and Thiamin diphosphate + [Dihydrolipoyllysine-residue (2-methylpropanoyl)transferase] S-(2-methylpropanoyl)dihydrolipoyllysine. 2-Methyl-1-hydroxypropyl-ThPP + Enzyme N6-(lipoyl)lysine <=> [Dihydrolipoyllysine-residue (2-methylpropanoyl)transferase] S-(2-methylpropanoyl)dihydrolipoyllysine + Thiamin diphosphate (R07600, EC 1.2.4.4). Catalysed by 2-oxoisovalerate dehydrogenase E1 component subunit alpha: 101315378; 2-oxoisovalerate dehydrogenase E1 component subunit beta: 101311948.
Links Thiamin diphosphate + 4-Methyl-2-oxopentanoate and 3-Methyl-1-hydroxybutyl-ThPP. 4-Methyl-2-oxopentanoate + Thiamin diphosphate <=> 3-Methyl-1-hydroxybutyl-ThPP + CO2 (R07601, EC 1.2.4.4). Catalysed by 2-oxoisovalerate dehydrogenase E1 component subunit alpha: 101315378; 2-oxoisovalerate dehydrogenase E1 component subunit beta: 101311948.
Links 3-Methyl-1-hydroxybutyl-ThPP + Enzyme N6-(lipoyl)lysine and Thiamin diphosphate + [Dihydrolipoyllysine-residue (2-methylpropanoyl)transferase] S-(3-methylbutanoyl)dihydrolipoyllysine. 3-Methyl-1-hydroxybutyl-ThPP + Enzyme N6-(lipoyl)lysine <=> [Dihydrolipoyllysine-residue (2-methylpropanoyl)transferase] S-(3-methylbutanoyl)dihydrolipoyllysine + Thiamin diphosphate (R07602, EC 1.2.4.4). Catalysed by 2-oxoisovalerate dehydrogenase E1 component subunit alpha: 101315378; 2-oxoisovalerate dehydrogenase E1 component subunit beta: 101311948.
Links Thiamin diphosphate + (S)-3-Methyl-2-oxopentanoic acid and 2-Methyl-1-hydroxybutyl-ThPP. (S)-3-Methyl-2-oxopentanoic acid + Thiamin diphosphate <=> 2-Methyl-1-hydroxybutyl-ThPP + CO2 (R07603, EC 1.2.4.4). Catalysed by 2-oxoisovalerate dehydrogenase E1 component subunit alpha: 101315378; 2-oxoisovalerate dehydrogenase E1 component subunit beta: 101311948.
Links 2-Methyl-1-hydroxybutyl-ThPP + Enzyme N6-(lipoyl)lysine and Thiamin diphosphate + [Dihydrolipoyllysine-residue (2-methylpropanoyl)transferase] S-(2-methylbutanoyl)dihydrolipoyllysine. 2-Methyl-1-hydroxybutyl-ThPP + Enzyme N6-(lipoyl)lysine <=> [Dihydrolipoyllysine-residue (2-methylpropanoyl)transferase] S-(2-methylbutanoyl)dihydrolipoyllysine + Thiamin diphosphate (R07604, EC 1.2.4.4). Catalysed by 2-oxoisovalerate dehydrogenase E1 component subunit alpha: 101315378; 2-oxoisovalerate dehydrogenase E1 component subunit beta: 101311948.
[Dihydrolipoyllysine-residue succinyltransferase] S-glutaryldihydrolipoyllysine => Enzyme N6-(dihydrolipoyl)lysine + Glutaryl-CoA. Glutaryl-CoA + Enzyme N6-(dihydrolipoyl)lysine <=> CoA + [Dihydrolipoyllysine-residue succinyltransferase] S-glutaryldihydrolipoyllysine (R02571, EC 2.3.1.61). Catalysed by 2-oxoglutarate dehydrogenase E2 component (dihydrolipoamide succinyltransferase): 101295165, 101314639.
[Dihydrolipoyllysine-residue succinyltransferase] S-succinyldihydrolipoyllysine => Succinyl-CoA + Enzyme N6-(dihydrolipoyl)lysine. Succinyl-CoA + Enzyme N6-(dihydrolipoyl)lysine <=> CoA + [Dihydrolipoyllysine-residue succinyltransferase] S-succinyldihydrolipoyllysine (R02570, EC 2.3.1.61). Catalysed by 2-oxoglutarate dehydrogenase E2 component (dihydrolipoamide succinyltransferase): 101295165, 101314639.

## Modules complete in this genome
Glycine cleavage system (M00621)
Pyruvate oxidation, pyruvate => acetyl-CoA (M00307)
Lipoic acid biosynthesis, plants and bacteria, octanoyl-ACP => dihydrolipoyl-E2/H (M00881)
Lipoic acid biosynthesis, eukaryotes, octanoyl-ACP => dihydrolipoyl-H (M00882)
